Organism: Zoysia japonica ssp. nagirizaki
Source: MapMan bin assignment (PLAZA 5.0)

Mitochondrial dicarboxylate transporter (3):
Zjn_sc00072.1.g00440.1.am.mkhc, Zjn_sc00043.1.g03670.1.sm.mkhc, Zjn_sc00016.1.g02310.1.sm.mkhc

ATP-dependent lyase heterodimer (5):
Zjn_sc00016.1.g07010.1.sm.mkhc, Zjn_sc00038.1.g02390.1.am.mkhc, Zjn_sc00005.1.g02520.1.sm.mkhc, Zjn_sc00128.1.g00650.1.sm.mkhc, Zjn_sc00011.1.g08450.1.am.mkhc

Cytosolic NAD-dependent malate dehydrogenase (3):
Zjn_sc00020.1.g05160.1.sm.mkhc, Zjn_sc00017.1.g07170.1.sm.mk, Zjn_sc00004.1.g06640.1.am.mk

Cytosolic NADP-dependent malic enzyme (1):
Zjn_sc00029.1.g04540.1.sm.mkhc

MPC pyruvate carrier complex (1):
Zjn_sc01032.1.g00010.1.sm.mkhc

MapMan bin: Lipid metabolism > fatty acid biosynthesis > citrate shuttle
Identifier: 5.1.1
Parent bin: Lipid metabolism > fatty acid biosynthesis
Child terms with annotated genes: Lipid metabolism > fatty acid biosynthesis > citrate shuttle > mitochondrial dicarboxylate transporter (3); Lipid metabolism > fatty acid biosynthesis > citrate shuttle > ATP-dependent citrate lyase heterodimer (5); Lipid metabolism > fatty acid biosynthesis > citrate shuttle > cytosolic NAD-dependent malate dehydrogenase (3); Lipid metabolism > fatty acid biosynthesis > citrate shuttle > cytosolic NADP-dependent malic enzyme (1); Lipid metabolism > fatty acid biosynthesis > citrate shuttle > MPC pyruvate carrier complex (1)
